MapMan bin: Protein homeostasis > ubiquitin-proteasome system > N-degron pathways > Arg/N-degron pathway > Arg/N-recognin activities > type-II-residues E3 ubiquitin ligase (PRT1)
Species: Utricularia gibba
Database: MapMan bin assignment (PLAZA 5.0)
Identifier: 19.2.1.2.2.2
Parent bin: Protein homeostasis > ubiquitin-proteasome system > N-degron pathways > Arg/N-degron pathway > Arg/N-recognin activities

Genes assigned to this bin (1):
- unitig_22.g5307
